MapMan bin: Phytohormone action > gibberellin > perception and signal transduction > substrate adaptor of SCF ubiquitin ligase (SLY)
Species: Utricularia gibba
Database: MapMan bin assignment (PLAZA 5.0)
Identifier: 11.6.2.3
Parent bin: Phytohormone action > gibberellin > perception and signal transduction

Genes assigned to this bin (3):
- unitig_748.g7786
- unitig_749.g13742
- unitig_26.g10153
